2-deoxy-D-ribose 1-phosphate degradation in Nocardia uniformis

Class: Carbohydrate degradation. Proteins placed by automatic annotation (unreviewed entries).

Sub-pathway: D-glyceraldehyde 3-phosphate and acetaldehyde from 2-deoxy-alpha-D-ribose 1-phosphate
Step 2 of 2: deoxyribose-phosphate aldolase (EC 4.1.2.4). Genes: deoC (HLB23_33775, A0A849C7W5)
  2-deoxy-D-ribose 5-phosphate = D-glyceraldehyde 3-phosphate + acetaldehyde [RHEA:12821]
